Tetrahydrofolate biosynthesis in Zhengella mangrovi

Class: Cofactor biosynthesis. Proteins placed by automatic annotation (unreviewed entries).

Sub-pathway: 2-amino-4-hydroxy-6-hydroxymethyl-7,8-dihydropteridine diphosphate from 7,8-dihydroneopterin triphosphate
Step 3 of 4: dihydroneopterin aldolase (EC 4.1.2.25). Genes: folB (CSC94_13020, A0A2G1QM82)
  7,8-dihydroneopterin = 6-hydroxymethyl-7,8-dihydropterin + glycolaldehyde [RHEA:10540]

Sub-pathway: 7,8-dihydrofolate from 2-amino-4-hydroxy-6-hydroxymethyl-7,8-dihydropteridine diphosphate and 4-aminobenzoate
Step 1 of 2: dihydropteroate synthase (EC 2.5.1.15). Genes: folP (CSC94_13015, A0A2G1QMB4)
  (7,8-dihydropterin-6-yl)methyl diphosphate + 4-aminobenzoate = 7,8-dihydropteroate + diphosphate [RHEA:19949]
Step 2 of 2: tetrahydrofolate synthase (EC 6.3.2.17); dihydrofolate synthase (EC 6.3.2.12). Genes: CSC94_03090 (A0A2G1QTX8)
  (6S)-5,6,7,8-tetrahydrofolyl-(gamma-L-Glu)(n) + L-glutamate + ATP = (6S)-5,6,7,8-tetrahydrofolyl-(gamma-L-Glu)(n+1) + ADP + phosphate + H(+) [RHEA:10580]
  7,8-dihydropteroate + L-glutamate + ATP = 7,8-dihydrofolate + ADP + phosphate + H(+) [RHEA:23584]
  10-formyltetrahydrofolyl-(gamma-L-Glu)(n) + L-glutamate + ATP = 10-formyltetrahydrofolyl-(gamma-L-Glu)(n+1) + ADP + phosphate + H(+) [RHEA:51904]
  (6R)-5,10-methylenetetrahydrofolyl-(gamma-L-Glu)(n) + L-glutamate + ATP = (6R)-5,10-methylenetetrahydrofolyl-(gamma-L-Glu)(n+1) + ADP + phosphate + H(+) [RHEA:51912]

Sub-pathway: 5,6,7,8-tetrahydrofolate from 7,8-dihydrofolate
Step 1 of 1: dihydrofolate reductase (EC 1.5.1.3). Genes: CSC94_07555 (A0A2G1QPW0)
  (6S)-5,6,7,8-tetrahydrofolate + NADP(+) = 7,8-dihydrofolate + NADPH + H(+) [RHEA:15009]

Not placed at a step:
Other members. Genes: folK (CSC94_13025, A0A2G1QM56)
